L-methionine biosynthesis via salvage pathway in Sphingomonas gellani

Class: Amino-acid biosynthesis. Proteins placed by automatic annotation (unreviewed entries).

Sub-pathway: S-methyl-5-thio-alpha-D-ribose 1-phosphate from S-methyl-5'-thioadenosine (phosphorylase route)
Step 1 of 1: S-methyl-5'-thioadenosine phosphorylase (EC 2.4.2.28). Genes: mtnP (SAMN05192583_1267, A0A1H8B978)
  S-methyl-5'-thioadenosine + phosphate = 5-(methylsulfanyl)-alpha-D-ribose 1-phosphate + adenine [RHEA:11852]
